A KEGG organism pathway
Organism: Aliinostoc sp. HNIBRCY26 (Prokaryotes > Bacteria > Cyanobacteriota > Aliinostoc)
The steps and any description are KEGG's general ones. This genome's genes are matched to them by orthology.
Only part of this genome's gene assignments is listed here.

[Reaction sequence 1]
Step 1: Dimethylallyl diphosphate + Isopentenyl diphosphate => Geranyl diphosphate. Dimethylallyl diphosphate + Isopentenyl diphosphate <=> Diphosphate + Geranyl diphosphate (R01658, EC 2.5.1.1). Catalysed by geranylgeranyl diphosphate synthase, type II: crtE (ACQFX9_16640).
Step 2: Geranyl diphosphate + Isopentenyl diphosphate => trans,trans-Farnesyl diphosphate. Geranyl diphosphate + Isopentenyl diphosphate <=> Diphosphate + trans,trans-Farnesyl diphosphate (R02003, EC 2.5.1.10). Catalysed by geranylgeranyl diphosphate synthase, type II: crtE.
Step 3: trans,trans-Farnesyl diphosphate + Isopentenyl diphosphate => Geranylgeranyl diphosphate. trans,trans-Farnesyl diphosphate + Isopentenyl diphosphate <=> Diphosphate + Geranylgeranyl diphosphate (R02061, EC 2.5.1.29). Catalysed by geranylgeranyl diphosphate synthase, type II: crtE.

[Further reactions]
  1-Deoxy-D-xylulose 5-phosphate => 2-C-Methyl-D-erythritol 4-phosphate. 2-C-Methyl-D-erythritol 4-phosphate + NADP+ <=> 1-Deoxy-D-xylulose 5-phosphate + NADPH + H+ (R05688, EC 1.1.1.267). Catalysed by 1-deoxy-D-xylulose-5-phosphate reductoisomerase: dxr (ACQFX9_02465).
  2-C-Methyl-D-erythritol 2,4-cyclodiphosphate => 1-Hydroxy-2-methyl-2-butenyl 4-diphosphate. 2-C-Methyl-D-erythritol 2,4-cyclodiphosphate + 2 Reduced ferredoxin <=> 1-Hydroxy-2-methyl-2-butenyl 4-diphosphate + H2O + 2 Oxidized ferredoxin (R08689, EC 1.17.7.1). Catalysed by (E)-4-hydroxy-3-methylbut-2-enyl-diphosphate synthase: ispG (ACQFX9_00275).
  2-C-Methyl-D-erythritol 2,4-cyclodiphosphate => 1-Hydroxy-2-methyl-2-butenyl 4-diphosphate. 1-Hydroxy-2-methyl-2-butenyl 4-diphosphate + H2O + Oxidized flavodoxin <=> 2-C-Methyl-D-erythritol 2,4-cyclodiphosphate + Reduced flavodoxin (R10859, EC 1.17.7.3). Catalysed by (E)-4-hydroxy-3-methylbut-2-enyl-diphosphate synthase: ispG.
  Geranyl diphosphate => all-trans-Nonaprenyl diphosphate. Geranyl diphosphate + 7 Isopentenyl diphosphate <=> all-trans-Nonaprenyl diphosphate + 7 Diphosphate (R09250, EC 2.5.1.84). Catalysed by all-trans-nonaprenyl-diphosphate synthase: sds (ACQFX9_24640).
  Geranylgeranyl diphosphate => Phytyl diphosphate. Geranylgeranyl diphosphate + 3 H+ + 3 NADPH <=> Phytyl diphosphate + 3 NADP+ (R02063, EC 1.3.1.83). Catalysed by geranylgeranyl diphosphate/geranylgeranyl-bacteriochlorophyllide a reductase: chlP (ACQFX9_01595).
  Geranylgeranyl diphosphate => all-trans-Nonaprenyl diphosphate. Geranylgeranyl diphosphate + 5 Isopentenyl diphosphate <=> all-trans-Nonaprenyl diphosphate + 5 Diphosphate (R09251, EC 2.5.1.85). Catalysed by all-trans-nonaprenyl-diphosphate synthase: sds.

The pathway described above: Terpenoid backbone biosynthesis - Aliinostoc sp. HNIBRCY26
KEGG pathway alih00900
Class: Metabolism > Metabolism of terpenoids and polyketides

[Modules complete in this genome]
  C5 isoprenoid biosynthesis, non-mevalonate pathway (M00096)
